EMBL GEMs Micromonospora avicenniae DSM 45758: Methylglyoxal Metabolism
Organism: Micromonospora avicenniae DSM 45758
5 reactions and 7 genes.
The model file names no subsystems; reactions are grouped by the subsystem or pathway that their identifiers have in BiGG, VMH, KEGG or MetaCyc, so a group may be only a fragment of its pathway.

reaction | equation | compartment | EC | gene rule | PMID
Lacaldehyde reductase (R-propane-1,2-diol forming) | H+ + D-Lactaldehyde + NADH <=> (R)-Propane-1,2-diol + NAD+ | cytosol | 1.1.1.77 | WP_076473821.1 | -
Methylglyoxal synthase | Dihydroxyacetone phosphate => Methylglyoxal + Phosphate | cytosol | 4.2.3.3 | WP_076471595.1 (can also be spontaneous) | -
Aldose reductase (methylglyoxal) | H+ + Methylglyoxal + NADPH => Acetol + NADP+ | cytosol | 1.1.1.- | WP_076467005.1 or WP_076470307.1 or WP_076472703.1 | -
Lactoylglutathione lyase | Reduced glutathione + Methylglyoxal => (R)-S-Lactoylglutathione | cytosol | 4.4.1.5 | WP_076471472.1 | -
Hydroxyacylglutathione hydrolase | H2O + (R)-S-Lactoylglutathione => Reduced glutathione + H+ + D-Lactate | cytosol | 3.1.2.6 | WP_076471659.1 | -